Organism: Rattus norvegicus (translated from human by orthology)

Regulation collected from pathway and interaction resources:
- A0A023IKC6 acts on [this gene product] [Macrophage; PMID 14966190]
- A0A023IKG5 acts on [this gene product] [Macrophage; PMID 14966190]
- A0A023ILQ6 acts on [this gene product] [Macrophage; PMID 14966190]
- A0A023ILS4 acts on [this gene product] [Macrophage; PMID 14966190]
- A0A8I5ZQ79 acts on [this gene product] [Macrophage; PMID 14966190]
- A0A8I6ANG9 acts on [this gene product] [Macrophage; PMID 14966190]
- A0A8I6G527 acts on [this gene product] [Macrophage; PMID 14966190]
- RT1-DOa acts on [this gene product] [Macrophage; PMID 14966190]
- RT1-Ha acts on [this gene product] [Macrophage; PMID 14966190]
- Signalling regulators without a cited paper, each inhibits [this gene product]: A0A8I6AKE1, Csta, Csta3, Cstdc4, D3ZAJ1, F1M861, Stfa2l1, Stfa2l2, Stfa3l1 [Wang]
- Myc (Myc proto-oncogene protein) induces transcription of [this gene product] [DoRothEA-A, HTRI, HTRIdb, RegNetwork, TRED, DoRothEA confidence A; PMID 12695333]

Target: A9LRS7
Identifier: A9LRS7